Galactose metabolism in Machaerirhynchus nigripectus

Class: Carbohydrate metabolism. Proteins placed by automatic annotation (unreviewed entries).

Member: aldose 1-epimerase (EC 5.1.3.3). Genes: Galm (MACNIG_R12588, A0A7K6J2D5)
  alpha-D-glucose = beta-D-glucose [RHEA:10264]
  alpha-D-galactose = beta-D-galactose [RHEA:28675]
Member: UDP-glucose--hexose-1-phosphate uridylyltransferase (EC 2.7.7.12). Genes: Galt (MACNIG_R05987, A0A7K6JFK2)
  alpha-D-galactose 1-phosphate + UDP-alpha-D-glucose = alpha-D-glucose 1-phosphate + UDP-alpha-D-galactose [RHEA:13989]
Member: UDP-glucose 4-epimerase (EC 5.1.3.2); UDP-N-acetylglucosamine 4-epimerase (EC 5.1.3.7). Genes: Gale (MACNIG_R03165, A0A7K6IKC9)
  UDP-alpha-D-glucose = UDP-alpha-D-galactose [RHEA:22168]
  UDP-N-acetyl-alpha-D-glucosamine = UDP-N-acetyl-alpha-D-galactosamine [RHEA:20517]
